RNA processing > mRNA silencing > miRNA pathway
Beta vulgaris subsp. vulgaris, MapMan bin assignment (MapMan store resource 534)

Identifier: 16.5.2
Parent bin: RNA processing > mRNA silencing
Child terms with annotated genes: RNA processing > mRNA silencing > miRNA pathway > miRNA biogenesis (19); RNA processing > mRNA silencing > miRNA pathway > RNA-induced silencing complex (RISC) assembly and export (12); RNA processing > mRNA silencing > miRNA pathway > miRNA degradation (9)

RNA processing > mRNA silencing > miRNA pathway > miRNA biogenesis (19):
- bv1_001910_imjw
- bv1_003300_gwyi
- bv2_031380_gjas
- bv2_042750_xhgx
- bv3_051640_yakw
- bv3_052390_txye
- bv3_056420_qxch
- bv4_082660_hjak
- bv4_091610_ncoe
- bv5_102250_ufto
- bv5_114360_rnau
- bv5_123360_nspu
- bv5_127050_zkxd
- bv6_130970_ofdr
- bv7_157350_uzsr
- bv7_171790_hnfj
- bv8_187790_nfjh
- bv9_207820_hxjx
- bv9_211340_ymuh

RNA processing > mRNA silencing > miRNA pathway > RNA-induced silencing complex (RISC) assembly and export (12):
bv1_008680_rczr, bv2_032720_qdmu, bv3_050000_sanj, bv4_082770_xszq, bv5_112370_axtr, bv5_116490_hjuo, bv6_134480_tpwm, bv6_134840_ncxo, bv8_195290_rsmg, bv8_195430_rtxi, bv9_218630_cejp, bv_013940_yeqs

RNA processing > mRNA silencing > miRNA pathway > miRNA degradation (9):
bv1_003760_tkgz bv1_019510_kmcw bv1_021550_qdim bv2_025420_axky bv2_043110_mejp bv4_076390_qtye bv4_080510_nfuy bv5_099590_fqjf bv6_127380_zpdy
